EMBL GEMs Microvirga guangxiensis CGMCC 1 7666: Cysteine Metabolism
Organism: Microvirga guangxiensis CGMCC 1 7666
11 reactions and 16 genes.
The model file names no subsystems; reactions are grouped by the subsystem or pathway that their identifiers have in BiGG, VMH, KEGG or MetaCyc, so a group may be only a fragment of its pathway.

reaction | equation | compartment | EC | gene rule | PMID
AMPTASECG: Alanyl aminopeptidase (cys-gly) | Cys-Gly + H2O -> L-Cysteine + Glycine | cytosol | 3.4.13.18 | WP_091129007.1 or WP_091129993.1 or WP_091138981.1 | -
AHSERL4: Cysteine synthase  Thiosulfate | O-Acetyl-L-serine + Reduced thioredoxin + Thiosulfate <-> Acetate + L-Cysteine + H+ + Sulfite + Oxidized thioredoxin | cytosol | 2.5.1.47, 2.5.1.49, 4.2.99.8 | WP_091132884.1 | -
SADT2: Sulfate adenyltransferase | ATP + GTP + H2O + Sulfate -> Adenosine 5'-phosphosulfate + GDP + Phosphate + Diphosphate | cytosol | 2.7.7.4 | WP_091136389.1 | -
ADSK: Adenylyl-sulfate kinase | Adenosine 5'-phosphosulfate + ATP -> ADP + H+ + 3'-Phosphoadenylyl sulfate | cytosol | 2.7.1.25 | - | -
PAPSR: Phosphoadenylyl-sulfate reductase (thioredoxin) | 3'-Phosphoadenylyl sulfate + Reduced thioredoxin -> 2 H+ + Adenosine 3',5'-bisphosphate + Sulfite + Oxidized thioredoxin | cytosol | 1.8.4.8 | WP_091132963.1 | -
BPNT: 3',5'-bisphosphate nucleotidase | H2O + Adenosine 3',5'-bisphosphate -> AMP + Phosphate | cytosol | 3.1.3.7 | WP_091128074.1 or WP_091129622.1 | -
PAPSR2: Phosphoadenylyl-sulfate reductase (glutaredoxin) | Glutaredoxin (reduced) + 3'-Phosphoadenylyl sulfate -> Glutaredoxin (oxidized) + 2 H+ + Adenosine 3',5'-bisphosphate + Sulfite | cytosol | 1.8.4.8 | WP_009763309.1 or WP_091131181.1 | -
SERAT: Serine O-acetyltransferase | Acetyl-CoA + L-Serine <-> O-Acetyl-L-serine + CoA | cytosol | 2.3.1.30 | WP_091139111.1 or WP_091139716.1 | -
CYSS: Cysteine synthase | O-Acetyl-L-serine + Hydrogen sulfide -> Acetate + L-Cysteine + H+ | cytosol | 2.5.1.65 | WP_091132884.1 or WP_091133076.1 or WP_091134549.1 or WP_091136265.1 | -
CYSS_2: Cysteine synthase | O-Acetyl-L-serine + Hydrogen sulfide -> Acetate + L-Cysteine | cytosol | 2.5.1.47, 2.5.1.65 | WP_091132884.1 | -
SLCYSS: O-acetyl-L-serine sulfhydrylase | O-Acetyl-L-serine + Thiosulfate -> Acetate + S-Sulfo-L-cysteine | cytosol | 2.5.1.47 | WP_091130157.1 or WP_091132884.1 | -